N(7)-methylguanine-tRNA biosynthesis in Crenothrix polyspora

Class: tRNA modification. Proteins placed by automatic annotation (unreviewed entries).

Member: tRNA (guanine(46)-N(7))-methyltransferase (EC 2.1.1.33). Genes: yggH (CRENPOLYSF1_190102, A0A1R4H6I0), yggH (CRENPOLYSF2_710010, A0A1R4HHV0)
  guanosine(46) in tRNA + S-adenosyl-L-methionine = N(7)-methylguanosine(46) in tRNA + S-adenosyl-L-homocysteine [RHEA:42708]
